Mismatch repair - Candidatus Wolbachia massiliensis
KEGG pathway wms03430
Organism: Candidatus Wolbachia massiliensis (Prokaryotes > Bacteria > Alphaproteobacteria > Wolbachia)
Projected from a reference pathway through KEGG orthologs, so not all of it need apply to this organism.
Only part of this genome's gene assignments is listed here.
Class: Genetic Information Processing > Replication and repair

[Genes]
  ligA (ID128_05005): DNA ligase (NAD+) [K01972; EC 6.5.1.2]
  dnaE (ID128_03210): DNA polymerase III subunit alpha [K02337; EC 2.7.7.7]
  holA (ID128_04775): DNA polymerase III subunit delta [K02340; EC 2.7.7.7]
  dnaQ (ID128_02995): DNA polymerase III subunit epsilon [K02342; EC 2.7.7.7]
  dnaX (ID128_02745): DNA polymerase III subunit gamma/tau [K02343; EC 2.7.7.7]
  ssb (ID128_02300): single-strand DNA-binding protein [K03111]
  mutS (ID128_02925): DNA mismatch repair protein MutS [K03555]
  mutL (ID128_03570): DNA mismatch repair protein MutL [K03572]
  recJ (ID128_00030): single-stranded-DNA-specific exonuclease [K07462; EC 3.1.-.-]
